Retinoid metabolism in retina: healthy vs. RLBP1-deficient
Sus scrofa pathway, WikiPathways WP5532
This pathway was inferred from Homo sapiens pathway WP5532.gpml (WP5532_r140907) with a 100.0% conversion rate.
Classified as: retinitis pigmentosa; retinal rod cell; Newfoundland cone-rod dystrophy; fundus albipunctatus; Mueller cell; compound eye cone cell; retinal pigment epithelial cell

RLBP1 encodes CRALBP, a cellular retinaldehyde-binding protein that functions as a soluble retinoid carrier in the visual cycle of the eye. Mutations in RLBP1 are linked to recessively inherited conditions, such as Bothnia dystrophy, retinitis pigmentosa, retinitis punctata albescens, fundus albipunctatus, and Newfoundland rod-cone dystrophy.

How the pathway is wired:
- RLBP1:11cisRAL complex -> 11cisRAL (dashed line)
- atRAL -> atROL
- 11cisRAL -> atRAL
- atRAL -> RLBP1:atROL complex
- atROL -> atRAL
- atROL -> (11cisRE, atRE)
- (11cisRE, atRE) -> 11cisROL
- 11cisROL -> (11cisRE, atRE)
- 11cisROL -> RLBP1:11cisRAL complex (dashed line)
- 11cisROL -> RLBP1:11cisRAL complex
- RLBP1:11cisRAL complex -> 11cisRAL
- RLBP1:atROL complex -> 11cisRAL
- RLBP1:atROL complex -> 11cisRAL (dashed line)

Members (1): RLBP1

Compounds: 11cisRE, atRE, atROL, 11cisROL, atRAL, 11cisRAL

Diagram labels: Healthy retina; RLBP1-deficient retina; Retinal pigment epithelial cell; Cone cell; Rod cell; Mueller cell
Notes on components:
- RLBP1: "Cralbpa" in source
References:
- Schlegel DK et al. (2021) Disturbed retinoid metabolism upon loss of rlbp1a impairs cone function and leads to subretinal lipid deposits and photoreceptor degeneration in the zebrafish retina. Elife. PMID 34668483